AGORA2 Cupriavidus metallidurans CH34: Butanoate metabolism
Organism: Cupriavidus metallidurans CH34
11 reactions and 28 genes.

1. R-3-R-3-Hydroxybutanoyloxy-butanoate hydroxybutanoylhydrolase
   (R)-3-((R)-3-Hydroxybutanoyloxy)butanoate + Water <=> 2 (R)-3-hydroxybutyrate + proton  (cytosol)
   Genes: RMET_RS09825

2. (R)-3-Hydroxybutanoate:NAD+ oxidoreductase, EC 1.1.1.30
   (R)-3-hydroxybutyrate + Nicotinamide adenine dinucleotide <=> Acetoacetate + proton + Nicotinamide adenine dinucleotide - reduced  (cytosol)
   Genes: RMET_RS05815 or RMET_RS02760 or RMET_RS09185

3. Acetyl-CoA:acetoacetyl-CoA transferase, reversible, EC 2.8.3.8
   Acetoacetyl-CoA + Acetate <=> Acetoacetate + Acetyl-CoA  (cytosol)
   Genes: unknown gene and RMET_RS12990

4. Acetyl-CoA:butyrate-CoA transferase, reversible, EC 2.8.3.8
   Acetate + Butanoyl-CoA <=> Acetyl-CoA + Butyrate  (cytosol)
   Genes: unknown gene and RMET_RS12990

5. acyl-CoA dehydrogenase (hexanoyl-CoA), EC 1.3.8.1
   proton + trans-Hex-2-enoyl-CoA + Nicotinamide adenine dinucleotide - reduced <=> Hexanoyl-CoA (n-C6:0CoA) + Nicotinamide adenine dinucleotide  (cytosol)
   Genes: RMET_RS18270

6. Hydroxymethylglutaryl-CoA lyase, EC 4.1.3.4
   Hydroxymethylglutaryl-CoA => Acetoacetate + Acetyl-CoA  (cytosol)
   Genes: RMET_RS10635 or RMET_RS03070

7. malate decarboxylating oxidoreductase (decarboxylating), EC 1.1.1.83
   D-Malate + Nicotinamide adenine dinucleotide => Carbon dioxide + Nicotinamide adenine dinucleotide - reduced + Pyruvate  (cytosol)
   Genes: RMET_RS02045 and RMET_RS02045

8. acetoacetyl-CoA reductase reversible
   Acetoacetyl-CoA + proton + Nicotinamide adenine dinucleotide phosphate - reduced => (S)-3-hydroxybutanoyl-CoA(4-) + Nicotinamide adenine dinucleotide phosphate  (cytosol)
   Genes: RMET_RS01080

9. (S)-3-Hydroxybutanoyl-coa[c] 3-epimerase, EC 5.1.2.3
   (S)-3-hydroxybutanoyl-CoA(4-) <=> (R)-3-hydroxybutanoyl-CoA(4-)  (cytosol)
   Genes: RMET_RS26170 or RMET_RS28160 or RMET_RS23595 or RMET_RS09285

10. acyl-CoA dehydrogenase (butanoyl-CoA), EC 1.3.8.1
   crotonoyl-CoA(4-) + proton + Nicotinamide adenine dinucleotide - reduced <=> Butanoyl-CoA + Nicotinamide adenine dinucleotide  (cytosol)
   Genes: RMET_RS18270 or (RMET_RS00555 or RMET_RS13060 or RMET_RS04235 or RMET_RS22970 or RMET_RS26340 or RMET_RS26385 or RMET_RS23745 or RMET_RS18625 or RMET_RS21070 or RMET_RS09090 or RMET_RS28295 or RMET_RS27745 or RMET_RS00530 or RMET_RS28140)

11. acyl-CoA dehydrogenase (butanoyl-CoA)
   Butanoyl-CoA + Flavin adenine dinucleotide oxidized => crotonoyl-CoA(4-) + Flavin adenine dinucleotide reduced  (cytosol)
   Genes: RMET_RS00555 or RMET_RS00530